Metabolic network rhea_HUMAN of Homo sapiens (Human): one group of reactions.

- H(+) (translocated) [generic compartment 1] <=> H(+) (translocated) [generic compartment 2]. Genes: TMEM175 or SLC25A4 or SLC25A5 or SLC25A6 or SLC25A31 or HVCN1 or SLC11A2 or OTOP1 or OTOP2 or OTOP3 or STING1 or UCP1 or UCP2 or SLC25A27 or SLC25A14
- glycocholate [generic compartment 1] + 2 Na(+) [generic compartment 1] <=> glycocholate [generic compartment 2] + 2 Na(+) [generic compartment 2]. Genes: SLC10A2 or SLC10A1
- glycocholate [generic compartment 1] <=> glycocholate [generic compartment 2]. Genes: SLC51A or SLC51B or SLCO1A2 or SLCO4C1 or SLCO3A1
- D-gluconate [generic compartment 1] <=> D-gluconate [generic compartment 2]. Genes: PANX1 or PANX2 or SLC26A7
- D-glucose [generic compartment 1] + 2 Na(+) [generic compartment 1] <=> D-glucose [generic compartment 2] + 2 Na(+) [generic compartment 2]. Genes: SLC5A1 or SLC5A11
- L-asparagine [generic compartment 1] + Na(+) [generic compartment 2] + L-glutamine [generic compartment 2] <=> L-asparagine [generic compartment 2] + Na(+) [generic compartment 1] + L-glutamine [generic compartment 1]. Genes: SLC1A5
- 2 Na(+) [generic compartment 1] + L-glutamine [generic compartment 1] + chloride [generic compartment 1] <=> 2 Na(+) [generic compartment 2] + L-glutamine [generic compartment 2] + chloride [generic compartment 2]. Genes: SLC6A14
- Na(+) [generic compartment 1] + L-glutamine [generic compartment 1] + L-serine [generic compartment 2] <=> Na(+) [generic compartment 2] + L-glutamine [generic compartment 2] + L-serine [generic compartment 1]. Genes: SLC1A5
- L-threonine [generic compartment 1] + Na(+) [generic compartment 2] + L-glutamine [generic compartment 2] <=> L-threonine [generic compartment 2] + Na(+) [generic compartment 1] + L-glutamine [generic compartment 1]. Genes: SLC1A5
- L-glutamine [generic compartment 1] <=> L-glutamine [generic compartment 2]. Genes: BEST2 or SLC38A6 or SLC38A10 or SLC38A8 or SLC38A9
- Na(+) [generic compartment 1] + L-glutamine [generic compartment 1] <=> Na(+) [generic compartment 2] + L-glutamine [generic compartment 2]. Genes: SLC38A1 or SLC38A4 or SLC38A2 or SLC6A15 or SLC6A19 or SLC38A7 or SLC6A17
- H(+) (translocated) [generic compartment 1] + L-glutamate [generic compartment 1] <=> H(+) (translocated) [generic compartment 2] + L-glutamate [generic compartment 2]. Genes: SLC25A22 or SLC25A18
- H(+) (translocated) [generic compartment 1] + 3 Na(+) [generic compartment 1] + L-glutamate [generic compartment 1] + K(+) [generic compartment 2] <=> H(+) (translocated) [generic compartment 2] + 3 Na(+) [generic compartment 2] + L-glutamate [generic compartment 2] + K(+) [generic compartment 1]. Genes: SLC1A3 or SLC1A2 or SLC1A1 or SLC1A6 or SLC1A7
- glycine betaine [generic compartment 1] <=> glycine betaine [generic compartment 2]. Genes: SLC22A15
- glycerol [generic compartment 1] <=> glycerol [generic compartment 2]. Genes: AQP1 or AQP10 or AQP11 or AQP2 or AQP3 or AQP7B or AQP7 or AQP9
- H(+) (translocated) [generic compartment 1] + glycyl-L-leucine [generic compartment 1] <=> H(+) (translocated) [generic compartment 2] + glycyl-L-leucine [generic compartment 2]. Genes: SLC15A1
- Na(+) [generic compartment 1] + glycine [generic compartment 1] <=> Na(+) [generic compartment 2] + glycine [generic compartment 2]. Genes: SLC38A1 or SLC38A4 or SLC38A2 or SLC6A19 or SLC6A17
- H(+) (translocated) [generic compartment 1] + glycyl-L-proline [generic compartment 1] <=> H(+) (translocated) [generic compartment 2] + glycyl-L-proline [generic compartment 2]. Genes: SLC15A1
- H(+) (translocated) [generic compartment 1] + glycyl-sarcosine [generic compartment 1] <=> H(+) (translocated) [generic compartment 2] + glycyl-sarcosine [generic compartment 2]. Genes: SLC15A1
- H(+) (translocated) [generic compartment 1] + Na(+) [generic compartment 2] + glycine [generic compartment 2] <=> H(+) (translocated) [generic compartment 2] + Na(+) [generic compartment 1] + glycine [generic compartment 1]. Genes: SLC38A5
- H(+) (translocated) [generic compartment 1] + glycine [generic compartment 1] <=> H(+) (translocated) [generic compartment 2] + glycine [generic compartment 2]. Genes: SLC36A1 or SLC36A2
- 2 Na(+) [generic compartment 1] + glycine [generic compartment 1] + chloride [generic compartment 1] <=> 2 Na(+) [generic compartment 2] + glycine [generic compartment 2] + chloride [generic compartment 2]. Genes: SLC6A14 or SLC6A20 or SLC6A9
- 3 Na(+) [generic compartment 1] + glycine [generic compartment 1] + chloride [generic compartment 1] <=> 3 Na(+) [generic compartment 2] + glycine [generic compartment 2] + chloride [generic compartment 2]. Genes: SLC6A5
- glycine [generic compartment 1] <=> glycine [generic compartment 2]. Genes: SLC25A38
- guanosine [generic compartment 1] + Na(+) [generic compartment 1] <=> guanosine [generic compartment 2] + Na(+) [generic compartment 2]. Genes: SLC28A2
- guanosine [generic compartment 1] + 2 Na(+) [generic compartment 1] <=> guanosine [generic compartment 2] + 2 Na(+) [generic compartment 2]. Genes: SLC28A3
- glutathione [generic compartment 1] <=> glutathione [generic compartment 2]. Genes: SLC25A39 or SLC25A40
- hydrogencarbonate [generic compartment 1] <=> hydrogencarbonate [generic compartment 2]. Genes: BEST2 or CLDN17 or SLC26A7 or CFTR or BEST1 or BEST4
- hydrogencarbonate [generic compartment 1] + Na(+) [generic compartment 1] <=> hydrogencarbonate [generic compartment 2] + Na(+) [generic compartment 2]. Genes: SLC4A7
- hydrogencarbonate [generic compartment 1] + chloride [generic compartment 2] <=> hydrogencarbonate [generic compartment 2] + chloride [generic compartment 1]. Genes: SLC26A4 or SLC26A7 or SLC26A9 or SLC4A2 or SLC4A3 or SLC4A1 or SLC26A11
- histamine [generic compartment 1] <=> histamine [generic compartment 2]. Genes: SLC22A2 or SLC22A1 or SLC22A3 or SLC29A4
- L-histidine [generic compartment 1] + Na(+) [generic compartment 1] <=> L-histidine [generic compartment 2] + Na(+) [generic compartment 2]. Genes: SLC38A1 or SLC38A4 or SLC38A2
- L-histidine [generic compartment 1] <=> L-histidine [generic compartment 2]. Genes: SLC7A5 or SLC25A29 or SLC38A8
- L-histidine [generic compartment 1] + Na(+) [generic compartment 1] + L-arginine [generic compartment 2] <=> L-histidine [generic compartment 2] + Na(+) [generic compartment 2] + L-arginine [generic compartment 1]. Genes: SLC7A6
- L-isoleucine [generic compartment 1] + 2 Na(+) [generic compartment 1] + chloride [generic compartment 1] <=> L-isoleucine [generic compartment 2] + 2 Na(+) [generic compartment 2] + chloride [generic compartment 2]. Genes: SLC6A14
- L-isoleucine [generic compartment 1] + L-phenylalanine [generic compartment 2] <=> L-isoleucine [generic compartment 2] + L-phenylalanine [generic compartment 1]. Genes: SLC7A8
- L-isoleucine [generic compartment 1] <=> L-isoleucine [generic compartment 2]. Genes: SLC7A5 or SLC43A1 or SLC43A2
- myo-inositol [generic compartment 1] + 2 Na(+) [generic compartment 1] <=> myo-inositol [generic compartment 2] + 2 Na(+) [generic compartment 2]. Genes: SLC5A3 or SLC5A11
- inosine [generic compartment 1] + Na(+) [generic compartment 1] <=> inosine [generic compartment 2] + Na(+) [generic compartment 2]. Genes: SLC28A2
- inosine [generic compartment 1] + 2 Na(+) [generic compartment 1] <=> inosine [generic compartment 2] + 2 Na(+) [generic compartment 2]. Genes: SLC28A3
- chloride [generic compartment 1] + K(+) [generic compartment 1] <=> chloride [generic compartment 2] + K(+) [generic compartment 2]. Genes: SLC12A4 or SLC12A5 or SLC12A6 or SLC12A7
- H(+) (translocated) [generic compartment 1] + K(+) [generic compartment 2] <=> H(+) (translocated) [generic compartment 2] + K(+) [generic compartment 1]. Genes: SLC17A7 or SLC17A6 or GHITM or LETM1 or SLC9A6 or SLC9A7 or SLC9A9
- K(+) [generic compartment 1] <=> K(+) [generic compartment 2]. Genes: HTR3A or HTR3B or HTR3C or HTR3D or HTR3E or CHRNA1 or CHRNB1 or CHRND or CHRNE or CHRNG or ANO9 or AQP1 or CALHM1 or CALHM3 or CLDN10 or CLDN15 or CLDN16 or CLDN19 or CLDN2 or CLIC5 or CNGA1 or CNGA2 or CNGA3 or CNGA4 or CNGB1 or CNGB3 or TMEM63B or GRIA1 or HCN1 or HCN2 or HCN3 or HCN4 or KCNK1 or KCNK3 or KCNK9 or KCNQ2 or KCNQ3 or MCOLN1 or MCOLN3 or GRIN2A or GRIN2B or GRIN2C or GRIN2D or GRIN1 or P2RX1 or P2RX2 or P2RX4 or PANX1 or PIEZO1 or TMEM150C or TRPA1 or TRPM4 or TRPM5 or TRPM8 or TRPV1 or TRPV2 or TRPV3 or VDAC1 or ZACN or KCNA10 or KCNJ10 or KCNJ16 or KCNMA1 or KCNA1 or KCNA2 or KCNA3 or KCNA4 or KCNA5 or KCNA6 or KCNA7 or KCNB1 or KCNB2 or KCNC1 or KCNC2 or KCNC3 or KCNC4 or KCND1 or KCND2 or KCND3 or KCNH1 or KCNH2 or KCNH3 or KCNH4 or KCNH5 or KCNH6 or KCNH7 or KCNH8 or KCNJ1 or KCNJ2 or KCNJ3 or KCNK2 or KCNK4 or KCNK5 or KCNK6 or KCNK10 or KCNK12 or KCNK13 or KCNK16 or KCNK17 or KCNK18 or KCNN1 or KCNN2 or KCNN3 or KCNN4 or KCNQ1 or KCNQ4 or KCNQ5 or KCNT2 or KCNU1 or CCDC51 or TMEM109 or TMEM175 or TMEM38A or TMEM38B
- (S)-lactate [generic compartment 1] <=> (S)-lactate [generic compartment 2]. Genes: AQP9
- L-leucine [generic compartment 1] + 2 Na(+) [generic compartment 1] + chloride [generic compartment 1] <=> L-leucine [generic compartment 2] + 2 Na(+) [generic compartment 2] + chloride [generic compartment 2]. Genes: SLC6A14
- leukotriene E4 [generic compartment 1] <=> leukotriene E4 [generic compartment 2]. Genes: SLCO1B1
- L-leucine [generic compartment 1] + L-phenylalanine [generic compartment 2] <=> L-leucine [generic compartment 2] + L-phenylalanine [generic compartment 1]. Genes: SLC7A8
- tetracosanoate [generic compartment 1] <=> tetracosanoate [generic compartment 2]. Genes: CD36
- (9Z,12Z)-octadecadienoate [generic compartment 1] <=> (9Z,12Z)-octadecadienoate [generic compartment 2]. Genes: CD36 or FABP5 or SLC27A1 or SLC27A4 or SLC27A6
- L-lysine [generic compartment 1] + 2 Na(+) [generic compartment 1] + chloride [generic compartment 1] <=> L-lysine [generic compartment 2] + 2 Na(+) [generic compartment 2] + chloride [generic compartment 2]. Genes: SLC6A14
- H(+) (translocated) [generic compartment 1] + (S)-lactate [generic compartment 1] <=> H(+) (translocated) [generic compartment 2] + (S)-lactate [generic compartment 2]. Genes: SLC16A1 or SLC16A7 or SLC16A8 or SLC16A3
- (S)-lactate [generic compartment 1] + Na(+) [generic compartment 1] <=> (S)-lactate [generic compartment 2] + Na(+) [generic compartment 2]. Genes: SLC5A12
- (S)-lactate [generic compartment 1] + 2 Na(+) [generic compartment 1] <=> (S)-lactate [generic compartment 2] + 2 Na(+) [generic compartment 2]. Genes: SLC5A8
- (S)-malate [generic compartment 1] + sulfate [generic compartment 2] <=> (S)-malate [generic compartment 2] + sulfate [generic compartment 1]. Genes: SLC25A14 or SLC25A10 or SLC25A30
- (S)-malate [generic compartment 1] + phosphate [generic compartment 2] <=> (S)-malate [generic compartment 2] + phosphate [generic compartment 1]. Genes: SLC25A10
- D-mannose [generic compartment 1] + Na(+) [generic compartment 1] <=> D-mannose [generic compartment 2] + Na(+) [generic compartment 2]. Genes: SLC5A10
- 2 Na(+) [generic compartment 1] + chloride [generic compartment 1] + L-methionine [generic compartment 1] <=> 2 Na(+) [generic compartment 2] + chloride [generic compartment 2] + L-methionine [generic compartment 2]. Genes: SLC6A14
- L-leucine [generic compartment 1] + L-methionine [generic compartment 2] <=> L-leucine [generic compartment 2] + L-methionine [generic compartment 1]. Genes: SLC7A8
- Na(+) [generic compartment 1] + L-methionine [generic compartment 1] <=> Na(+) [generic compartment 2] + L-methionine [generic compartment 2]. Genes: SLC38A1 or SLC38A4 or SLC38A2 or SLC6A15 or SLC6A19
- L-methionine [generic compartment 1] <=> L-methionine [generic compartment 2]. Genes: SLC7A5 or SLC43A1 or SLC43A2
- Mg(2+) [generic compartment 1] <=> Mg(2+) [generic compartment 2]. Genes: HTR3A or CALHM1 or CLDN10 or CLDN16 or CLDN19 or TMEM63B or GRIA1 or GRIA4 or MCOLN1 or PIEZO1 or TMEM150C or TRPA1 or TRPV1 or TRPV2 or TRPV3 or VDAC1 or TRPM1 or TRPM3 or TRPM6 or TRPM7 or NIPA1 or NIPA2 or NIPAL1 or NIPAL4 or SLC41A2
- H(+) (translocated) [generic compartment 1] + Mn(2+) [generic compartment 2] <=> H(+) (translocated) [generic compartment 2] + Mn(2+) [generic compartment 1]. Genes: SLC11A1
- Mn(2+) [generic compartment 1] <=> Mn(2+) [generic compartment 2]. Genes: TRPM1 or TRPM3 or SLC41A2
- H(+) (translocated) [generic compartment 1] + Mn(2+) [generic compartment 1] <=> H(+) (translocated) [generic compartment 2] + Mn(2+) [generic compartment 2]. Genes: SLC11A2
- H(+) (translocated) [generic compartment 1] + Na(+) [generic compartment 2] <=> H(+) (translocated) [generic compartment 2] + Na(+) [generic compartment 1]. Genes: SLC9A6 or SLC9A7 or SLC9A9 or SLC9A1 or SLC9A2 or SLC9A3 or SLC9A4 or SLC9A5 or SLC9A8 or SLC9B2
- glutaconyl-CoA decarboxylase: Na(+) [generic compartment 1] <=> Na(+) [generic compartment 2]. Genes: HTR3A or HTR3B or HTR3C or HTR3D or HTR3E or CHRNA1 or CHRNB1 or CHRND or CHRNE or CHRNG or ANO9 or AQP1 or CALHM1 or CALHM3 or CLDN10 or CLDN15 or CLDN16 or CLDN19 or CLDN2 or CLIC5 or CNGA1 or CNGA2 or CNGA3 or CNGA4 or CNGB1 or CNGB3 or TMEM63B or GRIA1 or GRIA2 or GRIA4 or GRID1 or GRID2 or GRIK2 or HCN1 or HCN2 or HCN3 or HCN4 or KCNK1 or KCNK3 or KCNK9 or KCNQ2 or KCNQ3 or MCOLN1 or MCOLN3 or NALCN or GRIN3A or GRIN3B or GRIN2A or GRIN2B or GRIN2C or GRIN2D or GRIN1 or P2RX1 or P2RX2 or P2RX3 or P2RX4 or P2RX5 or PANX1 or PANX2 or PIEZO1 or SCN1A or SCN2A or SCN3A or SCN4A or SCN5A or SCN7A or SCN8A or SCN9A or SCN10A or SCN11A or TMEM150C or TPCN1 or TPCN2 or TRPA1 or TRPC1 or TRPM2 or TRPM4 or TRPM5 or TRPM8 or TRPV1 or TRPV2 or TRPV3 or VDAC1 or ZACN
- NAD(+) [generic compartment 1] <=> NAD(+) [generic compartment 2]. Genes: SLC25A47 or SLC25A51 or SLC25A52
- Na(+) [generic compartment 1] + NH4(+) [generic compartment 2] <=> Na(+) [generic compartment 2] + NH4(+) [generic compartment 1]. Genes: SLC9A4
- Na(+) [generic compartment 1] + chloride [generic compartment 1] <=> Na(+) [generic compartment 2] + chloride [generic compartment 2]. Genes: SLC12A3
- Ca(2+) [generic compartment 1] + 4 Na(+) [generic compartment 2] + K(+) [generic compartment 1] <=> Ca(2+) [generic compartment 2] + 4 Na(+) [generic compartment 1] + K(+) [generic compartment 2]. Genes: SLC24A1 or SLC24A2 or SLC24A3 or SLC24A4 or SLC24A5
- NH4(+) [generic compartment 1] <=> NH4(+) [generic compartment 2]. Genes: RHAG or RHCG or CLDN10 or CLDN15 or CNGA1 or CNGA2 or CNGA3 or CNGA4 or CNGB1 or CNGB3 or HCN2 or KCNK1 or AQP9 or RHBG
- Ni(2+) [generic compartment 1] <=> Ni(2+) [generic compartment 2]. Genes: TRPM1 or SLC41A2
- Na(+) [generic compartment 1] + 2 chloride [generic compartment 1] + K(+) [generic compartment 1] <=> Na(+) [generic compartment 2] + 2 chloride [generic compartment 2] + K(+) [generic compartment 2]. Genes: SLC12A1 or SLC12A2
- nitrate [generic compartment 1] <=> nitrate [generic compartment 2]. Genes: CLDN10 or PANX1 or SLC1A5 or CLCNKA or CLCNKB or CLCN1 or CLCN2 or CLDN17 or CLIC1 or CLIC4 or SLC26A7 or SLC5A8 or CLCC1
- (R)-noradrenaline [generic compartment 1] <=> (R)-noradrenaline [generic compartment 2]. Genes: SLC29A3 or SLC22A2 or SLC22A3 or SLC29A4
- 2-oxoglutarate [generic compartment 1] + oxaloacetate [generic compartment 2] <=> 2-oxoglutarate [generic compartment 2] + oxaloacetate [generic compartment 1]. Genes: SLC25A11
- L-ornithine [generic compartment 1] <=> L-ornithine [generic compartment 2]. Genes: SLC7A1 or SLC7A2 or SLC7A3 or SLC25A29 or SLC25A2
- H(+) (translocated) [generic compartment 1] + L-ornithine [generic compartment 2] <=> H(+) (translocated) [generic compartment 2] + L-ornithine [generic compartment 1]. Genes: SLC25A15
- H(+) (translocated) [generic compartment 1] + L-citrulline [generic compartment 1] + L-ornithine [generic compartment 2] <=> H(+) (translocated) [generic compartment 2] + L-citrulline [generic compartment 2] + L-ornithine [generic compartment 1]. Genes: SLC25A2 or SLC25A15
- orotate [generic compartment 1] + L-glutamate [generic compartment 2] <=> orotate [generic compartment 2] + L-glutamate [generic compartment 1]. Genes: SLC22A7
- 2 hydrogencarbonate [generic compartment 1] + oxalate [generic compartment 2] <=> 2 hydrogencarbonate [generic compartment 2] + oxalate [generic compartment 1]. Genes: SLC26A1
- oxalate [generic compartment 1] <=> oxalate [generic compartment 2]. Genes: SLC26A7
- oxalate [generic compartment 1] + formate [generic compartment 2] <=> oxalate [generic compartment 2] + formate [generic compartment 1]. Genes: SLC26A6
- 2 Na(+) [generic compartment 1] + chloride [generic compartment 1] + L-phenylalanine [generic compartment 1] <=> 2 Na(+) [generic compartment 2] + chloride [generic compartment 2] + L-phenylalanine [generic compartment 2]. Genes: SLC6A14
- heme b [generic compartment 1] <=> heme b [generic compartment 2]. Genes: FLVCR1 or FLVCR2 or SLC48A1
- Na(+) [generic compartment 1] + L-phenylalanine [generic compartment 1] <=> Na(+) [generic compartment 2] + L-phenylalanine [generic compartment 2]. Genes: SLC38A2 or SLC6A15 or SLC6A19
- L-phenylalanine [generic compartment 1] <=> L-phenylalanine [generic compartment 2]. Genes: SLC7A5 or SLC43A1 or SLC43A2 or SLC16A10
- H(+) (translocated) [generic compartment 1] + phosphate [generic compartment 1] <=> H(+) (translocated) [generic compartment 2] + phosphate [generic compartment 2]. Genes: SLC25A3
- 3 Na(+) [generic compartment 1] + phosphate [generic compartment 1] <=> 3 Na(+) [generic compartment 2] + phosphate [generic compartment 2]. Genes: SLC17A7 or SLC17A6 or SLC17A8 or SLC17A1 or SLC17A4 or SLC34A1 or SLC34A2 or SLC17A2
- 2 Na(+) [generic compartment 1] + phosphate [generic compartment 1] <=> 2 Na(+) [generic compartment 2] + phosphate [generic compartment 2]. Genes: SLC34A3 or SLC20A1 or SLC20A2
- 2 Na(+) [generic compartment 1] + (R)-pantothenate [generic compartment 1] <=> 2 Na(+) [generic compartment 2] + (R)-pantothenate [generic compartment 2]. Genes: SLC5A6
- propanoate [generic compartment 1] + Na(+) [generic compartment 1] <=> propanoate [generic compartment 2] + Na(+) [generic compartment 2]. Genes: SLC5A12
- H(+) (translocated) [generic compartment 1] + D-proline [generic compartment 1] <=> H(+) (translocated) [generic compartment 2] + D-proline [generic compartment 2]. Genes: SLC36A1 or SLC36A2
- L-proline [generic compartment 1] + 2 Na(+) [generic compartment 1] + chloride [generic compartment 1] <=> L-proline [generic compartment 2] + 2 Na(+) [generic compartment 2] + chloride [generic compartment 2]. Genes: SLC6A20 or SLC6A7
- L-proline [generic compartment 1] + Na(+) [generic compartment 1] <=> L-proline [generic compartment 2] + Na(+) [generic compartment 2]. Genes: SLC38A1 or SLC38A4 or SLC38A2 or SLC6A15 or SLC1A4 or SLC6A17
- prostaglandin E2 [generic compartment 1] <=> prostaglandin E2 [generic compartment 2]. Genes: SLC51A or SLC51B or SLCO1A2 or SLCO1B3 or SLC22A2 or SLC22A1 or SLC22A7 or SLCO4A1 or SLCO1B1 or SLCO2B1 or SLCO3A1 or SLC22A11 or SLCO2A1
- putrescine [generic compartment 1] <=> putrescine [generic compartment 2]. Genes: SLC22A2 or SLC22A1
- H(+) (translocated) [generic compartment 1] + pyruvate [generic compartment 1] <=> H(+) (translocated) [generic compartment 2] + pyruvate [generic compartment 2]. Genes: SLC16A1 or SLC16A7 or SLC16A3 or SLC16A11 or MPC1L or MPC1 or MPC2
- pyruvate [generic compartment 1] + 2 Na(+) [generic compartment 1] <=> pyruvate [generic compartment 2] + 2 Na(+) [generic compartment 2]. Genes: SLC5A8
- pyruvate [generic compartment 1] + Na(+) [generic compartment 1] <=> pyruvate [generic compartment 2] + Na(+) [generic compartment 2]. Genes: SLC5A12
- riboflavin [generic compartment 1] <=> riboflavin [generic compartment 2]. Genes: SLC52A1 or SLC22A14 or SLC52A2 or SLC52A3
- D-sorbitol [generic compartment 1] <=> D-sorbitol [generic compartment 2]. Genes: AQP9
- selenite [generic compartment 1] <=> selenite [generic compartment 2]. Genes: AQP9
- selenate [generic compartment 1] + 3 Na(+) [generic compartment 1] <=> selenate [generic compartment 2] + 3 Na(+) [generic compartment 2]. Genes: SLC13A1
- 2 Na(+) [generic compartment 1] + chloride [generic compartment 1] + L-serine [generic compartment 1] <=> 2 Na(+) [generic compartment 2] + chloride [generic compartment 2] + L-serine [generic compartment 2]. Genes: SLC6A14
- Na(+) [generic compartment 1] + L-glutamine [generic compartment 2] + L-serine [generic compartment 1] <=> Na(+) [generic compartment 2] + L-glutamine [generic compartment 1] + L-serine [generic compartment 2]. Genes: SLC1A5
- Na(+) [generic compartment 1] + L-serine [generic compartment 1] <=> Na(+) [generic compartment 2] + L-serine [generic compartment 2]. Genes: SLC38A1 or SLC38A4 or SLC38A2 or SLC6A15 or SLC6A19 or SLC1A4
- H(+) (translocated) [generic compartment 1] + L-serine [generic compartment 1] <=> H(+) (translocated) [generic compartment 2] + L-serine [generic compartment 2]. Genes: SLC36A1 or SLC36A2
- L-serine [generic compartment 1] <=> L-serine [generic compartment 2]. Genes: SLC38A10 or SFXN1 or SFXN2 or SFXN3
- sulfate [generic compartment 1] + 2 chloride [generic compartment 2] <=> sulfate [generic compartment 2] + 2 chloride [generic compartment 1]. Genes: SLC26A2
- 2 hydrogencarbonate [generic compartment 1] + sulfate [generic compartment 2] <=> 2 hydrogencarbonate [generic compartment 2] + sulfate [generic compartment 1]. Genes: SLC26A1 or SLC26A6
- H(+) (translocated) [generic compartment 1] + sulfate [generic compartment 1] <=> H(+) (translocated) [generic compartment 2] + sulfate [generic compartment 2]. Genes: SLC26A11
- 3 Na(+) [generic compartment 1] + sulfate [generic compartment 1] <=> 3 Na(+) [generic compartment 2] + sulfate [generic compartment 2]. Genes: SLC13A1 or SLC13A4
- sulfate [generic compartment 1] <=> sulfate [generic compartment 2]. Genes: SLC26A7 or SLC25A14 or SLC25A30
- spermidine [generic compartment 1] <=> spermidine [generic compartment 2]. Genes: PANX1 or SLC22A2 or SLC22A1 or SLC22A16 or SLC22A3
- serotonin [generic compartment 1] <=> serotonin [generic compartment 2]. Genes: SLC29A3 or SLC22A2 or SLC22A1 or SLC22A3 or SLC29A4
- 2 H(+) (translocated) [generic compartment 1] + succinate [generic compartment 1] <=> 2 H(+) (translocated) [generic compartment 2] + succinate [generic compartment 2]. Genes: SLC16A1
- succinate [generic compartment 1] + 3 Na(+) [generic compartment 1] <=> succinate [generic compartment 2] + 3 Na(+) [generic compartment 2]. Genes: SLC13A2 or SLC13A3
- succinate [generic compartment 1] + phosphate [generic compartment 2] <=> succinate [generic compartment 2] + phosphate [generic compartment 1]. Genes: SLC25A10
- 2 Na(+) [generic compartment 1] + taurine [generic compartment 1] + chloride [generic compartment 1] <=> 2 Na(+) [generic compartment 2] + taurine [generic compartment 2] + chloride [generic compartment 2]. Genes: SLC6A11 or SLC6A13 or SLC6A6
- taurine [generic compartment 1] <=> taurine [generic compartment 2]. Genes: LRRC8A or LRRC8B or LRRC8C or LRRC8D or LRRC8E or SLC16A6
- taurocholate [generic compartment 1] + 2 Na(+) [generic compartment 1] <=> taurocholate [generic compartment 2] + 2 Na(+) [generic compartment 2]. Genes: SLC10A2 or SLC10A1
- thiocyanate [generic compartment 1] <=> thiocyanate [generic compartment 2]. Genes: SLC1A5 or CLCN1 or CLCN2 or CLDN17 or CLIC1 or CLIC4 or SLC26A7
- Na(+) [generic compartment 1] + thymidine [generic compartment 1] <=> Na(+) [generic compartment 2] + thymidine [generic compartment 2]. Genes: SLC28A1
- 2 Na(+) [generic compartment 1] + thymidine [generic compartment 1] <=> 2 Na(+) [generic compartment 2] + thymidine [generic compartment 2]. Genes: SLC28A3
- thymidine [generic compartment 1] <=> thymidine [generic compartment 2]. Genes: SLC29A3 or SLC29A1 or SLC29A2
- L-threonine [generic compartment 1] + 2 Na(+) [generic compartment 1] + chloride [generic compartment 1] <=> L-threonine [generic compartment 2] + 2 Na(+) [generic compartment 2] + chloride [generic compartment 2]. Genes: SLC6A14
- L-threonine [generic compartment 1] + Na(+) [generic compartment 1] + L-glutamine [generic compartment 2] <=> L-threonine [generic compartment 2] + Na(+) [generic compartment 2] + L-glutamine [generic compartment 1]. Genes: SLC1A5
- L-threonine [generic compartment 1] + Na(+) [generic compartment 1] <=> L-threonine [generic compartment 2] + Na(+) [generic compartment 2]. Genes: SLC38A1 or SLC38A4 or SLC38A2 or SLC6A15 or SLC1A4
- L-thyroxine [generic compartment 1] <=> L-thyroxine [generic compartment 2]. Genes: SLC7A5 or SLC16A10 or SLCO1A2 or SLCO1B3 or SLCO4C1 or SLC16A2 or SLC17A4 or SLCO4A1 or SLCO1B1 or SLCO1C1 or SLCO2B1 or SLCO3A1
- 3,3',5-triiodo-L-thyronine [generic compartment 1] <=> 3,3',5-triiodo-L-thyronine [generic compartment 2]. Genes: SLC7A5 or SLC16A10 or SLC7A8 or SLCO4C1 or SLC16A2 or SLC17A4 or SLCO4A1
- L-tryptophan [generic compartment 1] + 2 Na(+) [generic compartment 1] + chloride [generic compartment 1] <=> L-tryptophan [generic compartment 2] + 2 Na(+) [generic compartment 2] + chloride [generic compartment 2]. Genes: SLC6A14
- L-tryptophan [generic compartment 1] + Na(+) [generic compartment 1] <=> L-tryptophan [generic compartment 2] + Na(+) [generic compartment 2]. Genes: SLC6A19
- thiosulfate [generic compartment 1] + 3 Na(+) [generic compartment 1] <=> thiosulfate [generic compartment 2] + 3 Na(+) [generic compartment 2]. Genes: SLC13A1
- tyramine [generic compartment 1] <=> tyramine [generic compartment 2]. Genes: SLC29A3 or SLC22A2 or SLC22A3 or SLC29A4
- L-tyrosine [generic compartment 1] + 2 Na(+) [generic compartment 1] + chloride [generic compartment 1] <=> L-tyrosine [generic compartment 2] + 2 Na(+) [generic compartment 2] + chloride [generic compartment 2]. Genes: SLC6A14
- L-tyrosine [generic compartment 1] + Na(+) [generic compartment 1] <=> L-tyrosine [generic compartment 2] + Na(+) [generic compartment 2]. Genes: SLC6A19
- UDP-alpha-D-galactose [generic compartment 1] + UMP [generic compartment 2] <=> UDP-alpha-D-galactose [generic compartment 2] + UMP [generic compartment 1]. Genes: SLC35A2 or SLC35D1
- UDP-alpha-D-glucuronate [generic compartment 1] + UMP [generic compartment 2] <=> UDP-alpha-D-glucuronate [generic compartment 2] + UMP [generic compartment 1]. Genes: SLC35A5 or SLC35D1
- UDP-alpha-D-xylose [generic compartment 1] + UMP [generic compartment 2] <=> UDP-alpha-D-xylose [generic compartment 2] + UMP [generic compartment 1]. Genes: SLC35D1
- UDP-N-acetyl-alpha-D-galactosamine [generic compartment 1] + UMP [generic compartment 2] <=> UDP-N-acetyl-alpha-D-galactosamine [generic compartment 2] + UMP [generic compartment 1]. Genes: SLC35A2 or SLC35A5 or SLC35D1
- UDP-N-acetyl-alpha-D-glucosamine [generic compartment 1] + UMP [generic compartment 2] <=> UDP-N-acetyl-alpha-D-glucosamine [generic compartment 2] + UMP [generic compartment 1]. Genes: SLC35A3 or SLC35D2 or SLC35A2 or SLC35A5 or SLC35D1
- urate [generic compartment 1] <=> urate [generic compartment 2]. Genes: SLC2A9 or SLC17A1 or SLC22A7
- uridine [generic compartment 1] + 2 Na(+) [generic compartment 1] <=> uridine [generic compartment 2] + 2 Na(+) [generic compartment 2]. Genes: SLC28A3
- L-valine [generic compartment 1] + 2 Na(+) [generic compartment 1] + chloride [generic compartment 1] <=> L-valine [generic compartment 2] + 2 Na(+) [generic compartment 2] + chloride [generic compartment 2]. Genes: SLC6A14
- L-valine [generic compartment 1] + L-phenylalanine [generic compartment 2] <=> L-valine [generic compartment 2] + L-phenylalanine [generic compartment 1]. Genes: SLC7A8
- L-valine [generic compartment 1] + Na(+) [generic compartment 1] <=> L-valine [generic compartment 2] + Na(+) [generic compartment 2]. Genes: SLC6A15 or SLC6A19
- L-valine [generic compartment 1] <=> L-valine [generic compartment 2]. Genes: SLC7A5 or SLC43A1 or SLC25A44
- H(+) (translocated) [generic compartment 1] + Zn(2+) [generic compartment 2] <=> H(+) (translocated) [generic compartment 2] + Zn(2+) [generic compartment 1]. Genes: SLC11A1
- Zn(2+) [generic compartment 1] <=> Zn(2+) [generic compartment 2]. Genes: TRPA1 or TRPM3 or TRPM6 or TRPM7 or SLC39A1 or SLC39A2 or SLC39A3 or SLC39A4 or SLC39A5 or SLC39A6 or SLC39A10 or SLC39A7 or SLC39A9 or SLC39A11 or SLC39A12 or SLC39A13 or TMEM163 or SLC30A10 or SLC30A7
- 2-oxoglutarate [generic compartment 1] + succinate [generic compartment 2] <=> 2-oxoglutarate [generic compartment 2] + succinate [generic compartment 1]. Genes: SLC25A11
- succinate [generic compartment 1] + sulfate [generic compartment 2] <=> succinate [generic compartment 2] + sulfate [generic compartment 1]. Genes: SLC25A14 or SLC25A30
- malonate [generic compartment 1] + phosphate [generic compartment 2] <=> malonate [generic compartment 2] + phosphate [generic compartment 1]. Genes: SLC25A10
- sulfate [generic compartment 1] + malonate [generic compartment 2] <=> sulfate [generic compartment 2] + malonate [generic compartment 1]. Genes: SLC25A14 or SLC25A30
- chenodeoxycholate [generic compartment 1] <=> chenodeoxycholate [generic compartment 2]. Genes: SLCO4C1
- (R)-carnitine [generic compartment 1] + O-octanoyl-(R)-carnitine [generic compartment 2] <=> (R)-carnitine [generic compartment 2] + O-octanoyl-(R)-carnitine [generic compartment 1]. Genes: SLC25A20
- (R)-carnitine [generic compartment 1] + O-hexadecanoyl-(R)-carnitine [generic compartment 2] <=> (R)-carnitine [generic compartment 2] + O-hexadecanoyl-(R)-carnitine [generic compartment 1]. Genes: SLC25A20
- tauroursodeoxycholate [generic compartment 1] + 2 Na(+) [generic compartment 1] <=> tauroursodeoxycholate [generic compartment 2] + 2 Na(+) [generic compartment 2]. Genes: SLC10A2 or SLC10A1
- glycine [generic compartment 1] + L-phenylalanine [generic compartment 2] <=> glycine [generic compartment 2] + L-phenylalanine [generic compartment 1]. Genes: SLC7A8
- L-alanine [generic compartment 1] + L-serine [generic compartment 2] <=> L-alanine [generic compartment 2] + L-serine [generic compartment 1]. Genes: SLC7A10
- L-alanine [generic compartment 1] + L-methionine [generic compartment 2] <=> L-alanine [generic compartment 2] + L-methionine [generic compartment 1]. Genes: SLC7A10
- L-alanine [generic compartment 1] + L-phenylalanine [generic compartment 2] <=> L-alanine [generic compartment 2] + L-phenylalanine [generic compartment 1]. Genes: SLC7A8
- L-alanine [generic compartment 1] + L-cysteine [generic compartment 2] <=> L-alanine [generic compartment 2] + L-cysteine [generic compartment 1]. Genes: SLC7A10
- L-alanine [generic compartment 1] + L-valine [generic compartment 2] <=> L-alanine [generic compartment 2] + L-valine [generic compartment 1]. Genes: SLC7A10
- L-alanine [generic compartment 1] + L-threonine [generic compartment 2] <=> L-alanine [generic compartment 2] + L-threonine [generic compartment 1]. Genes: SLC7A10
- L-glutamine [generic compartment 1] + L-phenylalanine [generic compartment 2] <=> L-glutamine [generic compartment 2] + L-phenylalanine [generic compartment 1]. Genes: SLC7A8
- L-serine [generic compartment 1] + L-phenylalanine [generic compartment 2] <=> L-serine [generic compartment 2] + L-phenylalanine [generic compartment 1]. Genes: SLC7A8
- L-methionine [generic compartment 1] + L-phenylalanine [generic compartment 2] <=> L-methionine [generic compartment 2] + L-phenylalanine [generic compartment 1]. Genes: SLC7A8
- L-cysteine [generic compartment 1] + L-methionine [generic compartment 2] <=> L-cysteine [generic compartment 2] + L-methionine [generic compartment 1]. Genes: SLC7A8
- L-tryptophan [generic compartment 1] + L-phenylalanine [generic compartment 2] <=> L-tryptophan [generic compartment 2] + L-phenylalanine [generic compartment 1]. Genes: SLC7A8
- L-lysine [generic compartment 1] + L-ornithine [generic compartment 2] <=> L-lysine [generic compartment 2] + L-ornithine [generic compartment 1]. Genes: SLC25A2 or SLC25A15
- L-histidine [generic compartment 1] + L-arginine [generic compartment 2] <=> L-histidine [generic compartment 2] + L-arginine [generic compartment 1]. Genes: SLC7A9 or SLC25A29
- Na(+) [generic compartment 1] + L-glutamine [generic compartment 2] + L-methionine [generic compartment 1] <=> Na(+) [generic compartment 2] + L-glutamine [generic compartment 1] + L-methionine [generic compartment 2]. Genes: SLC1A5
- L-valine [generic compartment 1] + Na(+) [generic compartment 1] + L-glutamine [generic compartment 2] <=> L-valine [generic compartment 2] + Na(+) [generic compartment 2] + L-glutamine [generic compartment 1]. Genes: SLC1A5
- Na(+) [generic compartment 1] + L-glutamine [generic compartment 1] + L-arginine [generic compartment 2] <=> Na(+) [generic compartment 2] + L-glutamine [generic compartment 2] + L-arginine [generic compartment 1]. Genes: SLC7A6
- Na(+) [generic compartment 1] + L-methionine [generic compartment 1] + L-arginine [generic compartment 2] <=> Na(+) [generic compartment 2] + L-methionine [generic compartment 2] + L-arginine [generic compartment 1]. Genes: SLC7A6
- Na(+) [generic compartment 1] + L-cysteine [generic compartment 1] + L-arginine [generic compartment 2] <=> Na(+) [generic compartment 2] + L-cysteine [generic compartment 2] + L-arginine [generic compartment 1]. Genes: SLC7A6
- L-lysine [generic compartment 1] + L-leucine [generic compartment 2] + Na(+) [generic compartment 2] <=> L-lysine [generic compartment 2] + L-leucine [generic compartment 1] + Na(+) [generic compartment 1]. Genes: SLC7A7
- L-leucine [generic compartment 1] + Na(+) [generic compartment 1] + L-arginine [generic compartment 2] <=> L-leucine [generic compartment 2] + Na(+) [generic compartment 2] + L-arginine [generic compartment 1]. Genes: SLC7A7 or SLC7A6
- L-leucine [generic compartment 1] + Na(+) [generic compartment 1] + L-ornithine [generic compartment 2] <=> L-leucine [generic compartment 2] + Na(+) [generic compartment 2] + L-ornithine [generic compartment 1]. Genes: SLC7A7
- L-arginine [generic compartment 1] + L-phenylalanine [generic compartment 2] <=> L-arginine [generic compartment 2] + L-phenylalanine [generic compartment 1]. Genes: SLC7A9
- L-cysteine [generic compartment 1] + L-arginine [generic compartment 2] <=> L-cysteine [generic compartment 2] + L-arginine [generic compartment 1]. Genes: SLC7A9
- L-leucine [generic compartment 1] + L-arginine [generic compartment 2] <=> L-leucine [generic compartment 2] + L-arginine [generic compartment 1]. Genes: SLC7A9
- L-histidine [generic compartment 1] + L-phenylalanine [generic compartment 2] <=> L-histidine [generic compartment 2] + L-phenylalanine [generic compartment 1]. Genes: SLC7A8
- H(+) (translocated) [generic compartment 1] + Zn(2+) [generic compartment 1] <=> H(+) (translocated) [generic compartment 2] + Zn(2+) [generic compartment 2]. Genes: SLC11A2
- estrone 3-sulfate [generic compartment 1] <=> estrone 3-sulfate [generic compartment 2]. Genes: SLC51A or SLC51B or SLCO1A2 or SLCO1B3 or SLCO4C1 or SLC22A7 or SLCO4A1 or SLCO1B1 or SLCO2B1 or SLCO3A1
- prostaglandin E1 [generic compartment 1] <=> prostaglandin E1 [generic compartment 2]. Genes: SLCO3A1
- cis-aconitate [generic compartment 1] + citrate [generic compartment 2] <=> cis-aconitate [generic compartment 2] + citrate [generic compartment 1]. Genes: SLC25A1
- H(+) (translocated) [generic compartment 1] + L-histidine [generic compartment 1] + L-ornithine [generic compartment 2] <=> H(+) (translocated) [generic compartment 2] + L-histidine [generic compartment 2] + L-ornithine [generic compartment 1]. Genes: SLC25A2
- fluoride [generic compartment 1] <=> fluoride [generic compartment 2]. Genes: CLDN17 or CLDN4 or CLDN8 or CLIC1 or CLIC4 or CGI-13 or GPHR or MFSD8 or CLCC1
- 3',5'-cyclic AMP [generic compartment 1] <=> 3',5'-cyclic AMP [generic compartment 2]. Genes: SLC22A7
- iodide [generic compartment 1] <=> iodide [generic compartment 2]. Genes: PANX1 or PANX2 or SLC1A5 or BEST2 or CLCNKA or CLCNKB or CLCN1 or CLCN2 or CLDN17 or CLDN4 or CLDN8 or CLIC1 or CLIC4 or CGI-13 or GPHR or LRRC8A or LRRC8B or LRRC8C or LRRC8D or LRRC8E or MFSD8 or SLC26A4 or SLC26A7 or SLC5A8
- iodide [generic compartment 1] + 2 Na(+) [generic compartment 1] <=> iodide [generic compartment 2] + 2 Na(+) [generic compartment 2]. Genes: SLC5A5 or SLC5A6
- Rb(+) [generic compartment 1] <=> Rb(+) [generic compartment 2]. Genes: CALHM1 or CLDN10 or CLDN15 or CLDN16 or CLDN19 or CLDN2 or CNGA1 or CNGA2 or CNGA3 or CNGA4 or CNGB1 or CNGB3 or KCNK1 or KCNQ2 or KCNQ3 or KCNK2 or KCNK4 or KCNK10 or KCNK16 or KCNK17
- methylamine [generic compartment 1] <=> methylamine [generic compartment 2]. Genes: RHAG or RHCG or CLDN10 or CLDN15 or CLDN2 or AQP8 or RHBG
- 17beta-estradiol 17-O-(beta-D-glucuronate) [generic compartment 1] <=> 17beta-estradiol 17-O-(beta-D-glucuronate) [generic compartment 2]. Genes: SLCO1A2 or SLCO1B3 or SLCO4A1 or SLCO1B1 or SLCO1B3-SLCO1B7
- Cs(+) [generic compartment 1] <=> Cs(+) [generic compartment 2]. Genes: CALHM1 or CLDN10 or CLDN15 or CLDN16 or CLDN19 or CLDN2 or CNGA1 or CNGA2 or CNGA3 or CNGA4 or CNGB1 or CNGB3 or TMEM63B or KCNK1 or KCNQ2 or KCNQ3 or KCNK2 or KCNK4 or KCNK10 or KCNK16 or KCNK17
- D-leucine [generic compartment 1] <=> D-leucine [generic compartment 2]. Genes: SLC43A1
- H(+) (translocated) [generic compartment 1] + glycyl-L-glutamine [generic compartment 1] <=> H(+) (translocated) [generic compartment 2] + glycyl-L-glutamine [generic compartment 2]. Genes: SLC15A1
- H(+) (translocated) [generic compartment 1] + trans-4-hydroxy-L-proline [generic compartment 1] <=> H(+) (translocated) [generic compartment 2] + trans-4-hydroxy-L-proline [generic compartment 2]. Genes: SLC36A2
- L-ascorbate [generic compartment 1] + 2 Na(+) [generic compartment 1] <=> L-ascorbate [generic compartment 2] + 2 Na(+) [generic compartment 2]. Genes: SLC23A1 or SLC23A2
- H(+) (translocated) [generic compartment 1] + thiamine [generic compartment 2] <=> H(+) (translocated) [generic compartment 2] + thiamine [generic compartment 1]. Genes: SLC47A1 or SLC19A2 or SLC19A3 or SLC47A2

Group: transport reactions (part 1 of 4)
